# Photosynthesis - Streptomyces cyclosori cg36
KEGG pathway aliq00195
Organism: Streptomyces cyclosori cg36
Derived from the reference map by orthology, which does not show that the pathway is active here.
Only part of this genome's gene assignments is listed here.
Class: Metabolism > Energy metabolism

Photosynthesis in green plants and specialized bacteria is the process of utilizing light energy to synthesize organic compounds from carbon dioxide and water. It consists of the light dependent part (light reaction) and the light independent part (dark reaction, carbon fixation). The light reaction takes place in thylakoid, a membrane-bound compartment inside chloroplasts and cyanobacteria. The light energy is used by photosystems I and II to generate proton motive force and reducing power (NADPH or NADH). The proton motive force is used by ATP synthase to generate ATP, essentially in the same way as the mitochondrial respiratory chain. The supplies of ATP and NAD(P)H are then used to fix carbon dioxide.

## Genes
atpE (AB5J87_11420): F-type H+-transporting ATPase subunit c [K02110]
atpA (AB5J87_11405): F-type H+/Na+-transporting ATPase subunit alpha [K02111; EC 7.1.2.2, 7.2.2.1]

## Modules complete in this genome
F-type ATPase, prokaryotes and chloroplasts (M00157)
